EMBL GEMs Calderihabitans maritimus KKC1: Central Metabolism
Organism: Calderihabitans maritimus KKC1
4 reactions and 8 genes.
The model file names no subsystems; reactions are grouped by the subsystem or pathway that their identifiers have in BiGG, VMH, KEGG or MetaCyc, so a group may be only a fragment of its pathway.

reaction | equation | compartment | EC | gene rule | PMID
IBTMr: Isobutyryl-CoA mutase | Butanoyl-CoA ⇌ Isobutyryl-CoA | cytosol | 5.4.99.13 | WP_088555244.1 and WP_088555245.1 | -
INS2D: Inositol 2-dehydrogenase | Myo-Inositol + NAD+ → H+ + NADH + 2-Inosose | cytosol | 1.1.1.18 | WP_088555114.1 | -
OOR2r: 2-ketoglutarate ferredoxin oxidoreductase | 2-Oxoglutarate + CoA + Ferredoxin (oxidized form 4:2) → CO2 + H+ + Succinyl-CoA + Ferredoxin (reduced form 4:2) | cytosol | - | WP_088553378.1 and WP_088553379.1 and WP_088553380.1 and WP_088553647.1 | -
PPDK: Pyruvate,phosphate dikinase. | ATP + Phosphate + Pyruvate → AMP + H+ + Phosphoenolpyruvate + Diphosphate | cytosol | 2.7.9.1 | WP_088554566.1 | -

Genes: WP_088555244.1, WP_088555245.1, WP_088555114.1, WP_088553378.1, WP_088553379.1, WP_088553380.1, WP_088553647.1, WP_088554566.1